Organism: Arabidopsis thaliana
Source: MapMan bin assignment (PLAZA 5.0)

Genes assigned to this bin (2):
- NIA1 (nitrate reductase 1)
- NIA2 (nitrate reductase 2)

MapMan bin: Nutrient uptake > nitrogen assimilation > nitrate assimilation > nitrate reductase
Identifier: 25.1.3.1
Parent bin: Nutrient uptake > nitrogen assimilation > nitrate assimilation
